# Protein biosynthesis > organelle machinery > plastidial ribosome > small ribosomal subunit proteome > component psPSRP3

Organism: Oryza alta
Source: MapMan bin assignment (PLAZA 5.0)

Genes assigned to this bin (2):
- GWHGAZTO029942
- GWHGAZTO079628

Identifier: 17.7.2.2.23
Parent bin: Protein biosynthesis > organelle machinery > plastidial ribosome > small ribosomal subunit proteome
